Mycolic acid biosynthesis - Candidatus Nitrosacidococcus tergens
KEGG pathway ntg00074
Organism: Candidatus Nitrosacidococcus tergens (Prokaryotes > Bacteria > other Gammaproteobacteria > Nitrosacidococcus)
The steps and any description are KEGG's general ones. This genome's genes are matched to them by orthology.
Only part of this genome's gene assignments is listed here.
Class: Metabolism > Lipid metabolism

## Reactions
  Malonyl-CoA + Acyl-carrier protein => Malonyl-[acyl-carrier protein]. Malonyl-CoA + Acyl-carrier protein <=> CoA + Malonyl-[acyl-carrier protein] (R01626, EC 2.3.1.39). Catalysed by [acyl-carrier-protein] S-malonyltransferase: fabD (NSCAC_0916).
